L-threonine degradation via propanoate pathway in Lentilactobacillus senioris DSM 24302 = JCM 17472

Class: Amino-acid degradation. Proteins placed by automatic annotation (unreviewed entries).

Sub-pathway: propanoate from L-threonine
Step 1 of 4: threonine ammonia-lyase (EC 4.3.1.19). Genes: FC56_GL001404 (A0A0R2CT16)
  L-threonine = 2-oxobutanoate + NH4(+) [RHEA:22108]
